Cell wall organisation > hemicellulose > xylan > biosynthesis
Capsicum annuum, MapMan bin assignment (PLAZA 5.0)

Identifier: 21.2.2.1
Parent bin: Cell wall organisation > hemicellulose > xylan
Child terms with annotated genes: Cell wall organisation > hemicellulose > xylan > biosynthesis > galacturonosyltransferase (12); Cell wall organisation > hemicellulose > xylan > biosynthesis > glucuronosyltransferase activities (10); Cell wall organisation > hemicellulose > xylan > biosynthesis > xylosyltransferase activities (8)

Cell wall organisation > hemicellulose > xylan > biosynthesis > galacturonosyltransferase (12):
CAN.G889.16, CAN.G836.2, CAN.G371.127, CAN.G668.32, CAN.G956.8, CAN.G93.22, CAN.G206.72, CAN.G1273.12, CAN.G184.92, CAN.G10.2, CAN.G549.7, CAN.G1006.20

Cell wall organisation > hemicellulose > xylan > biosynthesis > glucuronosyltransferase activities (10):
CAN.G1034.6 CAN.G1034.7 CAN.G1034.8 CAN.G1518.9 CAN.G267.5 CAN.G371.11 CAN.G371.12 CAN.G371.13 CAN.G546.32 CAN.G744.16

Cell wall organisation > hemicellulose > xylan > biosynthesis > xylosyltransferase activities (8):
- CAN.G47.1
- CAN.G222.166
- CAN.G1676.7
- CAN.G21.54
- CAN.G723.33
- CAN.G309.88
- CAN.G1638.6
- CAN.G1089.17
